Organism: Nonomuraea rhodomycinica. Proteins placed by automatic annotation (unreviewed entries).

Sub-pathway: dimethylallyl diphosphate from (2E)-4-hydroxy-3-methylbutenyl diphosphate
Step 1 of 1: 4-hydroxy-3-methylbut-2-enyl diphosphate reductase (EC 1.17.7.4). Genes: ispH (HT134_26095, A0A7Y6ISX8)
  dimethylallyl diphosphate + 2 oxidized [2Fe-2S]-[ferredoxin] + H2O = (2E)-4-hydroxy-3-methylbut-2-enyl diphosphate + 2 reduced [2Fe-2S]-[ferredoxin] + 2 H(+) [RHEA:24825]
  isopentenyl diphosphate + 2 oxidized [2Fe-2S]-[ferredoxin] + H2O = (2E)-4-hydroxy-3-methylbut-2-enyl diphosphate + 2 reduced [2Fe-2S]-[ferredoxin] + 2 H(+) [RHEA:24488]

Sub-pathway: dimethylallyl diphosphate from isopentenyl diphosphate
Step 1 of 1: isopentenyl-diphosphate Delta-isomerase (EC 5.3.3.2). Genes: idi (HT134_19595, A0A7Y6IQQ3), idi (HT134_31265, A0A7Y6IVH0)
  isopentenyl diphosphate = dimethylallyl diphosphate [RHEA:23284]

Pathway: dimethylallyl diphosphate biosynthesis (isoprenoid biosynthesis) in Nonomuraea rhodomycinica.
